Organism: Anaerococcus prevotii DSM 20548, genome GCF_000024105.1 (Tissierellia); 1 of 12 orthologous groups of one pathway present.

- AtpE, FoF1-type ATP synthase, membrane subunit c/Archaeal/vacuolar-type H+-ATPase, subunit K (COG0636; EC 7.1.2.2): APRE_RS05180 (WP_015777945.1, 142 aa)
Not found in this genome: AtpA (COG0056), AtpD (COG0055), AtpG (COG0224), AtpH (COG0712), AtpC (COG0355), AtpB (COG0356), AtpF (COG0711), AtpI (COG3312), AtpZ (COG5336), Atp1 (COG5756), AtpR (COG5757)

Pathway or system: FoF1-type ATP synthase.
